Amino acid metabolism > shikimate group amino acid biosynthesis > tryptophan > anthranilate synthase heterodimer > subunit beta
Manihot esculenta, MapMan bin assignment (MapMan store resource 540)

Identifier: 4.5.3.1.2
Parent bin: Amino acid metabolism > shikimate group amino acid biosynthesis > tryptophan > anthranilate synthase heterodimer

Genes assigned to this bin (2):
- LOC110602488 (anthranilate synthase beta subunit 1, chloroplastic)
- LOC110605039 (anthranilate synthase beta subunit 1, chloroplastic)
